# Solute transport > carrier-mediated transport > APC superfamily > APC family

Organism: Petunia axillaris
Source: MapMan bin assignment (PLAZA 5.0)

Solute transport > carrier-mediated transport > APC superfamily > APC family > amino acid transporter (LAT) (10):
Peaxi162Scf00100g00023, Peaxi162Scf00100g00025, Peaxi162Scf00003g02636, Peaxi162Scf00100g00024, Peaxi162Scf00260g00042, Peaxi162Scf00362g00048, Peaxi162Scf00362g00444, Peaxi162Scf01042g00022, Peaxi162Scf00045g00625, Peaxi162Scf00193g00006

Solute transport > carrier-mediated transport > APC superfamily > APC family > cationic amino acid transporter (CAT) (10):
Peaxi162Scf00000g00571, Peaxi162Scf00001g00606, Peaxi162Scf00036g00215, Peaxi162Scf00059g02110, Peaxi162Scf00125g00064, Peaxi162Scf00155g00096, Peaxi162Scf00155g01014, Peaxi162Scf00301g00614, Peaxi162Scf00459g00846, Peaxi162Scf00575g00212

Solute transport > carrier-mediated transport > APC superfamily > APC family > gamma-aminobutyric acid transporter (GABP) (1):
Peaxi162Scf00205g01422

Identifier: 24.2.3.5
Parent bin: Solute transport > carrier-mediated transport > APC superfamily
Child terms with annotated genes: Solute transport > carrier-mediated transport > APC superfamily > APC family > amino acid transporter (LAT) (10); Solute transport > carrier-mediated transport > APC superfamily > APC family > cationic amino acid transporter (CAT) (10); Solute transport > carrier-mediated transport > APC superfamily > APC family > gamma-aminobutyric acid transporter (GABP) (1)
